Organism: Vaccinium macrocarpon
Source: MapMan bin assignment (PLAZA 5.0)

Genes assigned to this bin (1):
- vmacro10381

MapMan bin: Chromatin organisation > nucleosome remodeling > other chromatin remodeling activities > Rad54-like group > chromatin remodeling factor (ATRX)
Identifier: 12.4.8.1.2
Parent bin: Chromatin organisation > nucleosome remodeling > other chromatin remodeling activities > Rad54-like group
